A KEGG organism pathway
Organism: Brucella intermedia (Prokaryotes > Bacteria > Alphaproteobacteria > Brucella)
The steps and any description are KEGG's general ones. This genome's genes are matched to them by orthology.

## Reactions
- 3-[(3aS,4S,5R,7aS)-5-Hydroxy-7a-methyl-1-oxooctahydro-1H-inden-4-yl]-3-oxopropanoyl-CoA => Acetyl-CoA + (3aS,4S,5R,7aS)-5-Hydroxy-7a-methyl-1-oxooctahydro-1H-indene-4-carboxyl-CoA. 3-[(3aS,4S,5R,7aS)-5-Hydroxy-7a-methyl-1-oxooctahydro-1H-inden-4-yl]-3-oxopropanoyl-CoA + CoA <=> (3aS,4S,5R,7aS)-5-Hydroxy-7a-methyl-1-oxooctahydro-1H-indene-4-carboxyl-CoA + Acetyl-CoA (R13479, EC 2.3.1.16). Catalysed by acetyl-CoA acyltransferase: IAR37_21505.
- 9-Carboxy-6-methyl-3,7-dioxononanoyl-CoA => Acetyl-CoA + 7-Carboxy-4-methyl-5-oxoheptanoyl-CoA. 9-Carboxy-6-methyl-3,7-dioxononanoyl-CoA + CoA <=> 7-Carboxy-4-methyl-5-oxoheptanoyl-CoA + Acetyl-CoA (R13483, EC 2.3.1.16). Catalysed by acetyl-CoA acyltransferase: IAR37_21505.
- 3,24-Dioxocholest-4-en-26-oyl-CoA => Propanoyl-CoA + 3-Oxochol-4-en-24-oyl-CoA. 3,24-Dioxocholest-4-en-26-oyl-CoA + CoA <=> 3-Oxochol-4-en-24-oyl-CoA + Propanoyl-CoA (R13467, EC 2.3.1.16). Catalysed by acetyl-CoA acyltransferase: IAR37_21505.
- 3,22-Dioxochol-4-en-24-oyl-CoA => Acetyl-CoA + 3-Oxopregnene-20-carboxyl-CoA. 3,22-Dioxochol-4-en-24-oyl-CoA + CoA <=> 3-Oxopregnene-20-carboxyl-CoA + Acetyl-CoA (R13471, EC 2.3.1.16). Catalysed by acetyl-CoA acyltransferase: IAR37_21505.

The pathway described above: Steroid degradation - Brucella intermedia
KEGG pathway oin00984
Class: Metabolism > Xenobiotics biodegradation and metabolism
